# External stimuli response > pathogen > defense mechanisms > systemic acquired resistance (SAR) > regulatory protein (SNI1)

Organism: Arabidopsis thaliana
Source: MapMan bin assignment (PLAZA 5.0)

Genes assigned to this bin (1):
- SNI1 (negative regulator of systemic acquired resistance (SNI1))

Identifier: 26.9.3.1.3
Parent bin: External stimuli response > pathogen > defense mechanisms > systemic acquired resistance (SAR)
